L-cysteine biosynthesis in Aerococcus agrisoli

Class: Amino-acid biosynthesis. Proteins placed by automatic annotation (unreviewed entries).

Sub-pathway: L-cysteine from L-serine
Step 1 of 2: serine O-acetyltransferase (EC 2.3.1.30). Genes: EF384_05860 (A0A3N4H5L7)
  L-serine + acetyl-CoA = O-acetyl-L-serine + CoA [RHEA:24560]
Step 2 of 2: cysteine synthase (EC 2.5.1.47). Genes: cysK (EF384_05865, A0A3N4GDW5)
  O-acetyl-L-serine + hydrogen sulfide = L-cysteine + acetate [RHEA:14829]
